Protoporphyrin-IX biosynthesis in Candidatus Syntropharchaeum caldarium

Class: Porphyrin-containing compound metabolism. Proteins placed by automatic annotation (unreviewed entries).

Sub-pathway: 5-aminolevulinate from L-glutamyl-tRNA(Glu)
Step 1 of 2: glutamyl-tRNA reductase (EC 1.2.1.70). Genes: hemA (SCAL_001423, A0A1F2P905)
  (S)-4-amino-5-oxopentanoate + tRNA(Glu) + NADP(+) = L-glutamyl-tRNA(Glu) + NADPH + H(+) [RHEA:12344]
Step 2 of 2: glutamate-1-semialdehyde 2,1-aminomutase (EC 5.4.3.8). Genes: hemL (SCAL_000958, A0A1F2PAQ8)
  (S)-4-amino-5-oxopentanoate = 5-aminolevulinate [RHEA:14265]

Sub-pathway: coproporphyrinogen-III from 5-aminolevulinate
Step 1 of 4: porphobilinogen synthase (EC 4.2.1.24). Genes: SCAL_000699 (A0A1F2P9J4)
  2 5-aminolevulinate = porphobilinogen + 2 H2O + H(+) [RHEA:24064]
